γ-glutamyl cycle (plant pathway)

Organism: Zea mays HP301
Source: MaizeGDB_E2P2_HP301 E2P2 pathway table (computationally predicted pathway/genome database)

Identifier: PWYQT-4470
Synonyms: glutathione metabolism; GSH metabolism
Pathway class: γ-Glutamyl Cycles
Linked pathways: glutathione -> glutathione biosynthesis
Evidence in the reference record: experimental
References: PMID 16660609, 7937837, 1112810, 18768907

Summary (from the reference record of this pathway):
General background: Glutathione plays many important roles in plants. It helps maintain redox homeostasis, protects against photosynthetically-generated hydrogen peroxide, aids in the sequestration of xenobiotics and heavy metals, participates in cell cycle regulation, and contributes to the amino acid pools [PMID 18768907]. There is evidence that plants and animals share many similar enzymes involved in glutathione metabolism, however, they appear to employ these enzymes differently [PMID 18768907].

About the pathway: This pathway was identified in plants many years after the discovery of the γ-glutamyl cycle pathway. There are a few important differences that distinguish this pathway. First of all, it appears to occur within the cell and may not require the import of compounds from the extracellular space. Second, the γ-glutamyl cyclotransferase(s) in the plant pathway seem to act directly on glutathione, γ-glutamylcysteine, or other γ-glutamyl conjugates, so it does not require the activity of γ-glutamyl transpeptidases [PMID 18768907]. Glutathione is likely to be the primary target of GGC activity in Arabidopsis because γ-glutamylcysteine is present at much lower levels in cells and its concentration does not seem to strongly affect 5OP synthesis [PMID 18768907].

Many of the later steps of the pathway are conserved between the γ-glutamyl cycle variant and this pathway.

First, 5-oxoprolinase (5OPase) produces 5-oxoproline [PMID 18768907]. Similar experiments from other plants also confirm the presence of these enzymatic activities [PMID 7445678] [PMID 16660609] [PMID 11302195]. The final steps to close the cycle are carried out by glutamate-cysteine ligase and glutathione-synthase. The formation of the amide linkage between cysteine and glutamate is catalyzed by the glutamate-cysteine ligase; the reaction has been regarded as rate-limiting step in the formation of glutathione and was characterized in Arabidopsis thaliana [PMID 1112810] [PMID 7937837]. Glutathione synthetase is a physiological dimer and catalyzes the ATP-dependent conversion of L-γ-glutamylcysteine to glutathione. The enzyme has been found and characterized in Arabidopsis confirming its molecular function by recombinant expressed protein and functional complementation of glutathione synthase deficient heterologous organisms [PMID 8612643] [PMID 8914526] [PMID 15302873].

Interestingly, this pathway, and more specifically, 5OP, may be a significant contributor to glutamate pools in the leaves, flowers, and siliques (but not roots) of Arabidopsis plants [PMID 18768907].

Steps:
1. glutathione => 5-oxo-L-proline + L-cysteinylglycine (RXNQT-4304)
   no enzyme is linked to this step in the database
   follows step 5
2. L-cysteinylglycine + H2O => L-cysteine + glycine (EC 3.4.13.18; RXN-6622)
   no enzyme is linked to this step in the database
3. 5-oxo-L-proline + 2 H2O + ATP => H+ + L-glutamate + phosphate + ADP (EC 3.5.2.9; 5-OXOPROLINASE-ATP-HYDROLYSING-RXN)
   enzyme: 5-oxoprolinase (ATP-hydrolyzing), encoded by Zm00027ab021240
   follows step 1, 7
4. L-glutamate + L-cysteine + ATP => γ-L-glutamyl-L-cysteine + ADP + phosphate + H+ (EC 6.3.2.2; GLUTCYSLIG-RXN)
   enzyme: glutamate--cysteine ligase, encoded by Zm00027ab208940, Zm00027ab240310, Zm00027ab270400, Zm00027ab360050
   follows step 2
5. glycine + γ-L-glutamyl-L-cysteine + ATP => glutathione + ADP + phosphate + H+ (EC 6.3.2.3; GLUTATHIONE-SYN-RXN)
   enzyme: glutathione synthase, encoded by Zm00027ab116150, Zm00027ab116180, Zm00027ab116190, Zm00027ab116250, Zm00027ab139530
6. glutathione => γ-L-glutamyl-L-cysteine (RXNQT-4306)
   no enzyme is linked to this step in the database
7. γ-L-glutamyl-L-cysteine => 5-oxo-L-proline (RXNQT-4305)
   no enzyme is linked to this step in the database

Genes (10): Zm00027ab021240, Zm00027ab208940, Zm00027ab240310, Zm00027ab270400, Zm00027ab360050, Zm00027ab116150, Zm00027ab116180, Zm00027ab116190, Zm00027ab116250, Zm00027ab139530
